Organism: Scopus umbretta. Proteins placed by automatic annotation (unreviewed entries).

Member: cholesterol monooxygenase (side-chain-cleaving) (EC 1.14.15.6). Genes: Cyp11a1_1 (SCOUMB_R13566, A0A7L4I3V3), Cyp11a1_0 (SCOUMB_R05177, A0A7L4I5R2)
  6 reduced [adrenodoxin] + cholesterol + 3 O2 + 6 H(+) = 4-methylpentanal + pregnenolone + 6 oxidized [adrenodoxin] + 4 H2O [RHEA:35739]

Pathway: C21-steroid hormone metabolism (lipid metabolism) in Scopus umbretta.
